(S)-allantoin degradation in Arcobacter nitrofigilis DSM 7299

Class: Nitrogen metabolism. Proteins placed by automatic annotation (unreviewed entries).

Sub-pathway: (S)-ureidoglycolate from allantoate (aminidohydrolase route)
Step 1 of 1: allantoicase (EC 3.5.3.4). Genes: alc (Arnit_1068, D5V3E8)
  allantoate + H2O = (S)-ureidoglycolate + urea [RHEA:11016]
